# alpha-Linolenic acid metabolism - Leptospira kmetyi
KEGG pathway lkm00592
Organism: Leptospira kmetyi (Prokaryotes > Bacteria > Spirochaetota > Leptospira)
The steps and any description are KEGG's general ones. This genome's genes are matched to them by orthology.
Class: Metabolism > Lipid metabolism

[Reactions]
* 3-Oxo-OPC8-CoA => OPC6-CoA. OPC6-CoA + Acetyl-CoA <=> CoA + 3-Oxo-OPC8-CoA (R07891, EC 2.3.1.16). Catalysed by acetyl-CoA acyltransferase: EFP84_11975, EFP84_03930.
* 3-Oxo-OPC6-CoA => OPC4-CoA. OPC4-CoA + Acetyl-CoA <=> CoA + 3-Oxo-OPC6-CoA (R07895, EC 2.3.1.16). Catalysed by acetyl-CoA acyltransferase: EFP84_11975, EFP84_03930.
* 3-Oxo-OPC4-CoA => (+)-7-Isojasmonic acid CoA. (+)-7-Isojasmonic acid CoA + Acetyl-CoA <=> CoA + 3-Oxo-OPC4-CoA (R07899, EC 2.3.1.16). Catalysed by acetyl-CoA acyltransferase: EFP84_11975, EFP84_03930.
